ROS detoxification in Silanimonas lenta DSM 16282
Subsystem of AGORA2 Silanimonas lenta DSM 16282, a genome-scale metabolic model of Silanimonas lenta DSM 16282, version 2.01. It holds 3 reactions and 8 genes.

reaction | equation | compartment | EC | gene rule | PMID
SPODM: Superoxide Dismutase | 2 H+ + 2 superoxide → Hydrogen peroxide + O2 | cytosol | 1.15.1.1 | g.207277.CDS.1402 or g.207277.CDS.1532 | -
THIORDXi: hydrogen peroxide reductase (thioredoxin) | Hydrogen peroxide + Reduced thioredoxin → 2 H2O + Oxidized thioredoxin | cytosol | 1.11.1.7 | g.207277.CDS.656 or g.207277.CDS.1943 or g.207277.CDS.1174 or g.207277.CDS.2138 or g.207277.CDS.1946 | -
r0010: Hydrogen-Peroxide:Hydrogen-Peroxide Oxidoreductase Ec:1.11.1.6 | 2 Hydrogen peroxide → 2 H2O + O2 | cytosol | 1.11.1.6 | g.207277.CDS.906 or g.207277.CDS.906 | -

Genes: g.207277.CDS.1402, g.207277.CDS.1532, g.207277.CDS.656, g.207277.CDS.1943, g.207277.CDS.1174, g.207277.CDS.2138, g.207277.CDS.1946, g.207277.CDS.906